Urea degradation in Salicibibacter cibi

Class: Nitrogen metabolism. Proteins placed by automatic annotation (unreviewed entries).

Sub-pathway: CO(2) and NH(3) from urea (urease route)
Step 1 of 1: urease (EC 3.5.1.5). Genes: ureB (HUG20_15485, A0A7T6ZCV7), ureA (HUG20_15480, A0A7T6ZDB6), ureC (HUG20_15490, A0A7T7CGM0)
  urea + 2 H2O + H(+) = hydrogencarbonate + 2 NH4(+) [RHEA:20557]
